Organism: Elaeophora elaphi. Proteins placed by automatic annotation (unreviewed entries).

Member: heparosan-N-sulfate-glucuronate 5-epimerase (EC 5.1.3.17). Genes: A0A0R3RT09
  [heparosan-N-sulfate](n) = [heparan-N-sulfate](n) [RHEA:20197]
Other members. Genes: A0A0R3RS56

Pathway: heparin biosynthesis (glycan metabolism) in Elaeophora elaphi.
